Organism: Brachypodium distachyon
Source: MapMan bin assignment (PLAZA 5.0)

Genes assigned to this bin (3):
- LOC100831324 (protein transport protein SEC13 homolog B)
- LOC100827135 (protein transport protein SEC13 homolog B)
- LOC100842784 (protein transport protein SEC13 homolog B)

MapMan bin: Vesicle trafficking > ER export trafficking > Coat protein II (COPII) coatomer machinery > coat protein complex > scaffolding component Sec13
Identifier: 22.1.1.1.1
Parent bin: Vesicle trafficking > ER export trafficking > Coat protein II (COPII) coatomer machinery > coat protein complex
